Phospholipid metabolism in Streptomyces kasugaensis

Class: Lipid metabolism. Proteins placed by automatic annotation (unreviewed entries).

Member: CDP-diacylglycerol--glycerol-3-phosphate 1-phosphatidyltransferase (EC 2.7.8.5). Genes: pgsA (EYS09_17305, A0A4Q9HTS3)
  a CDP-1,2-diacyl-sn-glycerol + sn-glycerol 3-phosphate = a 1,2-diacyl-sn-glycero-3-phospho-(1'-sn-glycero-3'-phosphate) + CMP + H(+) [RHEA:12593]
Other members. Genes: EYS09_25935 (A0A4Q9HPI2)
